Organism: Prescottella equi DSSKP-R-001, genome GCF_003013675.1 (Actinomycetota); 2 of 3 orthologous groups of one pathway present.

- ThrB, Homoserine kinase (COG0083; EC 2.7.1.39): C7H75_RS09710 (WP_013415630.1, 310 aa)
- ThrC, Threonine synthase (COG0498; EC 4.2.3.1): C7H75_RS09705 (WP_005514018.1, 367 aa)
Not found in this genome: SrkA (COG2334)

Pathway or system: Threonine biosynthesis.
